UDP-N-acetyl-alpha-D-glucosamine biosynthesis in Methylocella tundrae

Class: Nucleotide-sugar biosynthesis. Proteins placed by automatic annotation (unreviewed entries).

Sub-pathway: UDP-N-acetyl-alpha-D-glucosamine from N-acetyl-alpha-D-glucosamine 1-phosphate
Step 1 of 1: UDP-N-acetylglucosamine diphosphorylase (EC 2.7.7.23); glucosamine-1-phosphate N-acetyltransferase (EC 2.3.1.157). Genes: glmU (MPC4_80042, A0A8B6MCE9)
  N-acetyl-alpha-D-glucosamine 1-phosphate + UTP + H(+) = UDP-N-acetyl-alpha-D-glucosamine + diphosphate [RHEA:13509]
  alpha-D-glucosamine 1-phosphate + acetyl-CoA = N-acetyl-alpha-D-glucosamine 1-phosphate + CoA + H(+) [RHEA:13725]
